Organism: Corvus brachyrhynchos. Proteins placed by automatic annotation (unreviewed entries).

Sub-pathway: L-homocysteine from S-adenosyl-L-homocysteine
Step 1 of 1: adenosylhomocysteinase (EC 3.13.2.1). Genes: N302_10610 (A0A091F0H4)
  S-adenosyl-L-homocysteine + H2O = L-homocysteine + adenosine [RHEA:21708]

Pathway: L-homocysteine biosynthesis (amino-acid biosynthesis) in Corvus brachyrhynchos.
